A KEGG organism pathway
Organism: Roseobacter ponti (Prokaryotes > Bacteria > Alphaproteobacteria > Roseobacter)
Derived from the reference map by orthology, which does not show that the pathway is active here.

[Reaction sequence 1 (genes listed for only part of it)]
Step 1: Malonyl-[acyl-carrier protein] => Malonyl-[acp] methyl ester. Reaction R09543. No gene is listed for this step.
Step 2: Malonyl-[acp] methyl ester => 3-Ketoglutaryl-[acp] methyl ester. Malonyl-[acp] methyl ester + Malonyl-[acyl-carrier protein] <=> 3-Ketoglutaryl-[acp] methyl ester + CO2 + Acyl-carrier protein (R10115, EC 2.3.1.179, 2.3.1.41). Catalysed by 3-oxoacyl-[acyl-carrier-protein] synthase I: fabB (G3256_13675); 3-oxoacyl-[acyl-carrier-protein] synthase II: fabF (G3256_10240).
Step 3: 3-Ketoglutaryl-[acp] methyl ester => 3-Hydroxyglutaryl-[acp] methyl ester. 3-Ketoglutaryl-[acp] methyl ester + NADPH + H+ <=> 3-Hydroxyglutaryl-[acp] methyl ester + NADP+ (R10116, EC 1.1.1.100). Catalysed by 3-oxoacyl-[acyl-carrier protein] reductase: G3256_03290, G3256_06745, fabG (G3256_10255), G3256_10405, G3256_18725.
Step 4: 3-Hydroxyglutaryl-[acp] methyl ester => Enoylglutaryl-[acp] methyl ester. 3-Hydroxyglutaryl-[acp] methyl ester <=> Enoylglutaryl-[acp] methyl ester + H2O (R10117, EC 4.2.1.59). Catalysed by 3-hydroxyacyl-[acyl-carrier-protein] dehydratase: fabZ (G3256_09390).
Step 5: Enoylglutaryl-[acp] methyl ester => Glutaryl-[acp] methyl ester. Enoylglutaryl-[acp] methyl ester + NADPH + H+ <=> Glutaryl-[acp] methyl ester + NADP+ (R10118, EC 1.3.1.10). Catalysed by enoyl-[acyl-carrier protein] reductase I: fabI (G3256_07075), G3256_13680.
Step 6: Glutaryl-[acp] methyl ester => 3-Ketopimeloyl-[acp] methyl ester. Glutaryl-[acp] methyl ester + Malonyl-[acyl-carrier protein] <=> 3-Ketopimeloyl-[acp] methyl ester + CO2 + Acyl-carrier protein (R10119, EC 2.3.1.179, 2.3.1.41). Catalysed by 3-oxoacyl-[acyl-carrier-protein] synthase I: fabB; 3-oxoacyl-[acyl-carrier-protein] synthase II: fabF.
Step 7: 3-Ketopimeloyl-[acp] methyl ester => 3-Hydroxypimeloyl-[acp] methyl ester. 3-Ketopimeloyl-[acp] methyl ester + NADPH + H+ <=> 3-Hydroxypimeloyl-[acp] methyl ester + NADP+ (R10120, EC 1.1.1.100). Catalysed by 3-oxoacyl-[acyl-carrier protein] reductase: G3256_03290, G3256_06745, fabG, G3256_10405, G3256_18725.
Step 8: 3-Hydroxypimeloyl-[acp] methyl ester => Enoylpimeloyl-[acp] methyl ester. 3-Hydroxypimeloyl-[acp] methyl ester <=> Enoylpimeloyl-[acp] methyl ester + H2O (R10121, EC 4.2.1.59). Catalysed by 3-hydroxyacyl-[acyl-carrier-protein] dehydratase: fabZ.
Step 9: Enoylpimeloyl-[acp] methyl ester => Pimeloyl-[acyl-carrier protein] methyl ester. Enoylpimeloyl-[acp] methyl ester + NADPH + H+ <=> Pimeloyl-[acyl-carrier protein] methyl ester + NADP+ (R10122, EC 1.3.1.10). Catalysed by enoyl-[acyl-carrier protein] reductase I: fabI, G3256_13680.
Step 10: Pimeloyl-[acyl-carrier protein] methyl ester => Pimeloyl-[acyl-carrier protein]. Reaction R09725. No gene is listed for this step.

[Further reactions]
  Biotin => Biotinyl-5'-AMP. ATP + Biotin <=> Diphosphate + Biotinyl-5'-AMP (R01074, EC 6.3.4.15). Catalysed by BirA family transcriptional regulator, biotin operon repressor / biotin---[acetyl-CoA-carboxylase] ligase: G3256_06700.
  Biotinyl-5'-AMP => Holo-[carboxylase]. Biotinyl-5'-AMP + Apo-[carboxylase] <=> AMP + Holo-[carboxylase] (R05145, EC 6.3.4.15). Catalysed by BirA family transcriptional regulator, biotin operon repressor / biotin---[acetyl-CoA-carboxylase] ligase: G3256_06700.

Name of this pathway: Biotin metabolism - Roseobacter ponti
KEGG pathway rpon00780
Class: Metabolism > Metabolism of cofactors and vitamins
